GDP-alpha-D-mannose biosynthesis in Crypturellus soui

Class: Nucleotide-sugar biosynthesis. Proteins placed by automatic annotation (unreviewed entries).

Sub-pathway: alpha-D-mannose 1-phosphate from D-fructose 6-phosphate
Step 1 of 2: mannose-6-phosphate isomerase (EC 5.3.1.8). Genes: Mpi (CRYSOU_R11257, A0A7K4KJI7)
  D-mannose 6-phosphate = D-fructose 6-phosphate [RHEA:12356]
Step 2 of 2: phosphomannomutase (EC 5.4.2.8). Genes: Pmm2 (CRYSOU_R01077, A0A7K4KRK4)
  alpha-D-mannose 1-phosphate = D-mannose 6-phosphate [RHEA:11140]

Not placed at a step:
Other members. Genes: Gmppba (CRYSOU_R02378, A0A7K4KBW3)
